ANT targets
Arabidopsis thaliana, PlantRegMap

Transcription factor gene: AT4G37750

Targets from ChIP-seq or literature (11):
CRC, PHB, REV, AFO, INO, YAB3, SPL, CYCD3;1, LFY, AG, AP3
